Cell wall organisation > hemicellulose > heteromannan > biosynthesis
Solanum tuberosum, MapMan bin assignment (Mercator4 v7, UniTato)

Identifier: 21.2.3.1
Parent bin: Cell wall organisation > hemicellulose > heteromannan
Child terms with annotated genes: Cell wall organisation > hemicellulose > heteromannan > biosynthesis > mannan synthase activities (14); Cell wall organisation > hemicellulose > heteromannan > biosynthesis > mannan biosynthesis accessory protein *(MSR) (3); Cell wall organisation > hemicellulose > heteromannan > biosynthesis > galactoglucomannan galactosyltransferase *(MUCI10) (3)

Cell wall organisation > hemicellulose > heteromannan > biosynthesis > mannan synthase activities (14):
- Soltu.DM.11G005230
- Soltu.DM.09G004290
- Soltu.DM.03G020780
- Soltu.DM.11G021210
- Soltu.DM.05G023640
- Soltu.DM.10G018180
- Soltu.DM.08G022110
- Soltu.DM.05G026050
- Soltu.DM.09G023860
- Soltu.DM.06G030000
- Soltu.DM.10G024740
- Soltu.DM.08G003680
- Soltu.DM.01G022400
- Soltu.DM.09G005380

Cell wall organisation > hemicellulose > heteromannan > biosynthesis > mannan biosynthesis accessory protein *(MSR) (3):
- Soltu.DM.03G037690
- Soltu.DM.06G021870
- Soltu.DM.07G003730

Cell wall organisation > hemicellulose > heteromannan > biosynthesis > galactoglucomannan galactosyltransferase *(MUCI10) (3):
Soltu.DM.02G027530, Soltu.DM.02G027540, Soltu.DM.03G005320
